A KEGG organism pathway
Organism: Coccomyxa subellipsoidea (Eukaryotes > Plants > Green algae > Trebouxiophyceae)
The steps and any description are KEGG's general ones. This genome's genes are matched to them by orthology.

Genes:
COCSUDRAFT_31682: tubulin alpha chain [K07374]
COCSUDRAFT_39871: tubulin alpha chain [K07374]
COCSUDRAFT_35065: beta tubulin [K07375]
COCSUDRAFT_47127: beta tubulin [K07375]
COCSUDRAFT_25603: hypothetical protein [K10418]
COCSUDRAFT_38030: dynein 8 kDa light chain, flagellar outer arm [K10418]
COCSUDRAFT_12008: putative actin related protein 2 [K17260]
COCSUDRAFT_45933: actin-related protein 3 [K18584]
COCSUDRAFT_39324: WD40 repeat-like protein [K05757]
COCSUDRAFT_83537: hypothetical protein [K05755]
COCSUDRAFT_14112: kinase-like protein [K04371; EC 2.7.11.24]
COCSUDRAFT_3641: kinase-like protein [K06276; EC 2.7.11.1]

This pathway is IgSF CAM signaling - Coccomyxa subellipsoidea.
KEGG pathway csl04517
